Phosphatidylglycerol biosynthesis in Fulmarus glacialis

Class: Phospholipid metabolism. Proteins placed by automatic annotation (unreviewed entries).

Sub-pathway: phosphatidylglycerol from CDP-diacylglycerol
Step 1 of 2: CDP-diacylglycerol--glycerol-3-phosphate 1-phosphatidyltransferase (EC 2.7.8.5). Genes: N327_05794 (A0A093IKQ4)
  a CDP-1,2-diacyl-sn-glycerol + sn-glycerol 3-phosphate = a 1,2-diacyl-sn-glycero-3-phospho-(1'-sn-glycero-3'-phosphate) + CMP + H(+) [RHEA:12593]
